Protein glycosylation in Orlajensenia flava

Class: Protein modification. Proteins placed by automatic annotation (unreviewed entries).

Other members. Genes: E6C70_01060 (A0A4S4FYL5)
